MapMan bin: RNA biosynthesis > transcriptional regulation > transcription factor (LFY)
Species: Triticum aestivum
Database: MapMan bin assignment (PLAZA 5.0)
Identifier: 15.5.38
Parent bin: RNA biosynthesis > transcriptional regulation

Genes assigned to this bin (3):
- LOC780683 (probable transcription factor FL)
- LOC780600 (probable transcription factor FL)
- LOC123190326 (probable transcription factor FL)
